Pyridoxal 5'-phosphate salvage in Mycolicibacterium obuense

Class: Cofactor metabolism. Proteins placed by automatic annotation (unreviewed entries).

Sub-pathway: pyridoxal 5'-phosphate from pyridoxine 5'-phosphate
Step 1 of 1: pyridoxal 5'-phosphate synthase (EC 1.4.3.5). Genes: pdxH (WN67_14970, A0A0M2K1X4)
  pyridoxine 5'-phosphate + O2 = pyridoxal 5'-phosphate + H2O2 [RHEA:15149]
  pyridoxamine 5'-phosphate + O2 + H2O = pyridoxal 5'-phosphate + H2O2 + NH4(+) [RHEA:15817]
